Pathway: Glyoxylate and dicarboxylate metabolism - Actinomycetospora sp. NBC_00405
KEGG pathway acty00630
Organism: Actinomycetospora sp. NBC_00405 (Prokaryotes > Bacteria > Actinomycetota > Actinomycetospora)
Genes are placed on KEGG's reference pathway by orthology. The organism may not use every step.
Class: Metabolism > Carbohydrate metabolism

Glyoxylate cycle (module M00012, complete in this genome)
Step 1: Acetyl-CoA + Oxaloacetate <=> Citrate. Citrate + CoA <=> Acetyl-CoA + H2O + Oxaloacetate (R00351, EC 2.3.3.1). Catalysed by citrate synthase: OG774_14375, OG774_14920, OG774_14950.
Step 2: Citrate <=> cis-Aconitate. Citrate <=> cis-Aconitate + H2O (R01325, EC 4.2.1.3). Catalysed by aconitate hydratase: OG774_05450, OG774_19455.
Step 3: cis-Aconitate <=> Isocitrate. Isocitrate <=> cis-Aconitate + H2O (R01900, EC 4.2.1.3). Catalysed by aconitate hydratase: OG774_05450, OG774_19455.
Step 4: Isocitrate => Glyoxylate. Isocitrate <=> Succinate + Glyoxylate (R00479, EC 4.1.3.1). Catalysed by isocitrate/methylisocitrate lyase: aceA (OG774_02435).
Step 5: Acetyl-CoA + Glyoxylate <=> (S)-Malate. (S)-Malate + CoA <=> Acetyl-CoA + H2O + Glyoxylate (R00472, EC 2.3.3.9). Catalysed by malate synthase: aceB (OG774_10950).
Step 6: (S)-Malate <=> Oxaloacetate. (S)-Malate + NAD+ <=> Oxaloacetate + NADH + H+ (R00342, EC 1.1.1.37). Catalysed by malate dehydrogenase: OG774_03300.

Propanoyl-CoA metabolism, propanoyl-CoA => succinyl-CoA (module M00741, partly present)
Step 1: Propanoyl-CoA => (S)-Methylmalonyl-CoA. ATP + Propanoyl-CoA + HCO3- <=> ADP + Orthophosphate + (S)-Methylmalonyl-CoA (R01859, EC 6.4.1.3). Catalysed by propionyl-CoA carboxylase alpha subunit: OG774_23325, OG774_29125; acetyl-CoA/propionyl-CoA/long-chain acyl-CoA carboxylase, biotin carboxylase, biotin carboxyl carrier protein: OG774_12985, OG774_14140; propionyl-CoA/long-chain acyl-CoA carboxylase carboxyl transferase subunit: OG774_12950.
Step 2: (S)-Methylmalonyl-CoA => (R)-Methylmalonyl-CoA. (R)-Methylmalonyl-CoA <=> (S)-Methylmalonyl-CoA (R02765, EC 5.1.99.1). Catalysed by methylmalonyl-CoA/ethylmalonyl-CoA epimerase: mce (OG774_11680), OG774_14220.
Step 3: (R)-Methylmalonyl-CoA <=> Succinyl-CoA (R00833, EC 5.4.99.2). Catalysed by methylmalonyl-CoA mutase: scpA (OG774_16595), OG774_16600.

Further reactions
- Acetyl-CoA => Acetoacetyl-CoA. 2 Acetyl-CoA <=> CoA + Acetoacetyl-CoA (R00238, EC 2.3.1.9). Catalysed by acetyl-CoA C-acetyltransferase: OG774_13285, OG774_14875, OG774_16350, OG774_16495, OG774_24310, OG774_26715.
- (2S)-Ethylmalonyl-CoA <=> (2R)-Ethylmalonyl-CoA (R09979, EC 5.1.99.1). Catalysed by methylmalonyl-CoA/ethylmalonyl-CoA epimerase: mce, OG774_14220.
- (2R)-Ethylmalonyl-CoA <=> (2S)-Methylsuccinyl-CoA (R09292, EC 5.4.99.63). Catalysed by ethylmalonyl-CoA mutase: OG774_11765.
- D-Ribulose 1,5-bisphosphate => 2-Phosphoglycolate + 3-Phospho-D-glycerate. D-Ribulose 1,5-bisphosphate + Oxygen <=> 3-Phospho-D-glycerate + 2-Phosphoglycolate (R03140, EC 4.1.1.39). Catalysed by ribulose-bisphosphate carboxylase large chain: OG774_15410; ribulose-bisphosphate carboxylase small chain: OG774_15415.
- 2-Phosphoglycolate => Glycolate. 2-Phosphoglycolate + H2O <=> Glycolate + Orthophosphate (R01334, EC 3.1.3.18). Catalysed by phosphoglycolate phosphatase: OG774_17060.
- Glycolate + Oxygen <=> Glyoxylate + Hydrogen peroxide (R00475, EC 1.1.3.15). Catalysed by glycolate dehydrogenase FAD-linked subunit: OG774_01155, OG774_10965, OG774_12390; glycolate dehydrogenase FAD-binding subunit: OG774_10970; glycolate dehydrogenase iron-sulfur subunit: OG774_10975.
- Hydrogen peroxide => Oxygen. 2 Hydrogen peroxide <=> Oxygen + 2 H2O (R00009, EC 1.11.1.6). Catalysed by catalase: OG774_18700.
- Glycine => L-Serine. 5,10-Methylenetetrahydrofolate + Glycine + H2O <=> Tetrahydrofolate + L-Serine (R00945, EC 2.1.2.1). Catalysed by glycine hydroxymethyltransferase: OG774_11985, OG774_13615.
- Glycine => Ammonia. Glycine + Tetrahydrofolate + NAD+ <=> 5,10-Methylenetetrahydrofolate + Ammonia + CO2 + NADH + H+ (R01221, EC 1.4.1.27). Catalysed by glycine cleavage system P protein (glycine dehydrogenase): gcvP (OG774_04675); dihydrolipoyl dehydrogenase: lpdA (OG774_02890), lpdA (OG774_04470); glycine cleavage system T protein (aminomethyltransferase): gcvT (OG774_02900); glycine cleavage system H protein: gcvH (OG774_04650).
- Formate <=> CO2. Formate + NAD+ <=> H+ + CO2 + NADH (R00519, EC 1.17.1.9). Catalysed by formate dehydrogenase: OG774_02485; formate dehydrogenase major subunit: OG774_01195, OG774_29720.
- 2-Oxoglutarate + Glyoxylate => 2-Hydroxy-3-oxoadipate. 2-Hydroxy-3-oxoadipate + CO2 <=> 2-Oxoglutarate + Glyoxylate (R00474, EC 2.2.1.5). Catalysed by multifunctional 2-oxoglutarate metabolism enzyme: OG774_12475.
- Glycolate => Glyoxylate. Glycolate + Acceptor <=> Glyoxylate + Reduced acceptor (R00476, EC 1.1.99.14). Catalysed by glycolate dehydrogenase FAD-linked subunit: OG774_01155, OG774_10965, OG774_12390; glycolate dehydrogenase FAD-binding subunit: OG774_10970; glycolate dehydrogenase iron-sulfur subunit: OG774_10975.
- L-Glutamate => L-Glutamine. ATP + L-Glutamate + Ammonia <=> ADP + Orthophosphate + L-Glutamine (R00253, EC 6.3.1.2). Catalysed by glutamine synthetase: glnA (OG774_02815), glnA (OG774_02845), OG774_09560, glnT (OG774_13730).
- D-Glycerate => 2-Phospho-D-glycerate. D-Glycerate + ATP <=> 2-Phospho-D-glycerate + ADP (R08572, EC 2.7.1.165). Catalysed by glycerate 2-kinase: OG774_02950.
- Acetate => Acetyl-CoA. ATP + Acetate + CoA <=> AMP + Diphosphate + Acetyl-CoA (R00235, EC 6.2.1.1). Catalysed by acetyl-CoA synthetase: OG774_00990, acs (OG774_08450), acs (OG774_09660), OG774_27850, OG774_28790.
- 4-Hydroxy-2-oxoglutarate <=> Pyruvate + Glyoxylate (R00470, EC 4.1.3.42). Catalysed by 2-dehydro-3-deoxyphosphogluconate aldolase / (4S)-4-hydroxy-2-oxoglutarate aldolase: OG774_25805.
- N-Formylderivatives => Formate. Formamide + H2O <=> Formate + Ammonia (R00524, EC 3.5.1.49). Catalysed by formamidase: OG774_02045.
- N-Formylderivatives => Formate. 10-Formyltetrahydrofolate + H2O <=> Formate + Tetrahydrofolate (R00944, EC 3.5.1.10). Catalysed by formyltetrahydrofolate deformylase: purU (OG774_13570), purU (OG774_13755), purU (OG774_23670).

Modules complete in this genome
- Glyoxylate cycle (M00012)
- Glycine cleavage system (M00621)
